Nucleotide Metabolism in Flavobacterium granuli DSM 19729
Subsystem of EMBL GEMs Flavobacterium granuli DSM 19729, a genome-scale metabolic model of Flavobacterium granuli DSM 19729. It holds 3 reactions and 3 genes.
The model file names no subsystems; reactions are grouped by the subsystem or pathway that their identifiers have in BiGG, VMH, KEGG or MetaCyc, so a group may be only a fragment of its pathway.

reaction | equation | compartment | EC | gene rule | PMID
ADK2: Adenylate kinase (Inorganic triphosphate) | AMP + Inorganic triphosphate ⇌ ADP + Diphosphate | cytosol | 2.7.4.3 | WP_072945435.1 | -
CTPS1: CTP synthase  NH3 | ATP + Ammonium + UTP → ADP + CTP + 2 H+ + Phosphate | cytosol | 6.3.4.2 | WP_072938374.1 | -
MCSNAH: 5-Methylcytosine aminohydrolase | H+ + H2O + 5-Methylcytosine ⇌ Ammonium + Thymine | cytosol | 3.5.4.1 | WP_072942182.1 | -